MapMan bin: External stimuli response > light > red/far red light > regulatory protein (FHY1/FHL) of PHY-A translocation
Species: Arabidopsis thaliana
Database: MapMan bin assignment (MapMan store resource 532)
Identifier: 26.1.1.2
Parent bin: External stimuli response > light > red/far red light

Genes assigned to this bin (2):
- FHL (far-red-elongated hypocotyl1-like protein)
- FHY1
